Organism: Triticum aestivum
Source: PlantRegMap (part 2 of 2)

Genes with the motif in their promoter, continued:
Traes_1DL_1141C575C, Traes_7AS_9993B16CE, Traes_3DS_650F1C4CE, TRAES3BF028700060CFD_g, Traes_6DL_F9589C62A, Traes_1BS_324029B4E, Traes_5BS_79AA85C2D, Traes_5BS_0740DBBB0, Traes_4AL_B3B00E7DB, Traes_6AS_81704FC36, Traes_5BL_2A5944502, Traes_5DL_89E151DBD, Traes_6DL_3B9E63F04, EPlTAEG00000001379, Traes_6DL_32BCCED8B, Traes_2AL_A86DEEC45, Traes_2AL_F27B50401, Traes_4BL_D03F777D1, EPlTAEG00000003023, Traes_6BL_DA26CC914, Traes_6AS_A4F46DED6, Traes_6AL_25CC0FB5A, EPlTAEG00000001277, Traes_3DS_BBC3A1CDB, Traes_2AS_7AAACC26B,
Traes_2DL_51F040296, Traes_6BS_6E43FD28C, TRAES3BF065800020CFD_g, Traes_6AL_86D5CB0E6, Traes_3DL_012D2A704, Traes_7AS_3B66B513A, Traes_1BL_301F6C93C, Traes_2DL_681F9749E, Traes_2AL_30BE9A333, Traes_6DL_565B3D7EC, Traes_6BS_FE3342429, TRAES3BF083000070CFD_g, Traes_5AL_33293FD90, Traes_5DL_ED6DC4804, EPlTAEG00000009206, Traes_1AS_25FF0AAEF, Traes_1BL_D31B8E1E0, Traes_6AS_73BB49D01, Traes_3AL_80EBB0981, Traes_5BS_3E27172F4, Traes_4DS_82B77BE7E, TRAES3BF070600030CFD_g, EPlTAEG00000003051, Traes_5BL_A0BBE6DBB, Traes_3DS_ADDBB641F,
Traes_3DL_216B2EBC8, Traes_2DL_348899DF9, Traes_5DS_AAFC44739, Traes_6AL_90FA34A37, Traes_2DL_A63A5FB55, Traes_5BL_C956E11BB, Traes_6DL_8AAC6B6FC, Traes_4BS_85552E6ED, Traes_7AS_61A0B12F2, Traes_1AL_DB98BC65E, Traes_1AL_F245CC03B, EPlTAEG00000002388, Traes_3DL_0FDCBDD0D, Traes_7DS_D07632828, TRAES3BF175100080CFD_g, Traes_5BL_29C66862B, Traes_2AL_E14DBCFFE, EPlTAEG00000008632, Traes_2DS_AE2F2FDE6, Traes_2BL_0F596F7E0, Traes_3AL_4B1B5BB64, Traes_2BS_93D50B0D6, Traes_2AL_76EBE4FD8, Traes_5DS_7E44031E8, Traes_4BS_DD5E68382,
Traes_1BS_1AFB02122, EPlTAEG00000004088, Traes_5BS_F6A325D18, TRAES3BF088400040CFD_g, Traes_2BS_26D91D42D, EPlTAEG00000004381, Traes_7AS_938494986, Traes_6DL_94E418822, Traes_6AL_07B8B18C9, Traes_2BL_C38DC137A, TRAES3BF012500080CFD_g, EPlTAEG00000004982, Traes_4DL_1D4A338DE, Traes_5DL_B4E921F2C, TRAES3BF155100010CFD_g, Traes_5AL_BFC2FD065, Traes_4BS_5673FB90E, EPlTAEG00000007536, Traes_3B_210E713A71, Traes_1AS_838EAA78D, Traes_1DL_50A27C9A1, TRAES3BF115400060CFD_g, Traes_3AS_D38EAB15F, Traes_5BL_DE53199D3, Traes_2BL_3625D3D5D,
Traes_2AL_B0BFE9579, Traes_2DS_4F6BA4A13, Traes_2BL_63C8E35E4, TRAES3BF104600040CFD_g, Traes_3DS_4E527E24E, Traes_1BL_A1C56B355, Traes_4DS_1FDE78C1A, Traes_3DS_D354413A1, Traes_7AS_BC3927933, Traes_6BS_CE2EE1CBB, Traes_7AS_B54CE2C73, Traes_2BL_49DCE5614, Traes_2BS_88623CD6C, Traes_2BS_F9AB13B26, Traes_2BL_E76C66BED, Traes_6AS_CB50110091, Traes_4AL_D96490765, TRAES3BF088400030CFD_g, Traes_4DS_B2258FDCC, EPlTAEG00000002504, Traes_4BL_D21AD2E4B, Traes_6AL_C78A4D4B5, Traes_6AL_E8F6812B1, Traes_2AL_9516D6DAC, Traes_5BL_1F6687409,
Traes_6AL_44AA5642C, Traes_3DS_652B75B8A, Traes_4BL_42CBC828B, Traes_6BL_4999986B1, Traes_2DS_724FFE15E, Traes_5BL_0E1F6113D, EPlTAEG00000003946, TRAES3BF168400130CFD_g, TRAES3BF091200120CFD_g, Traes_2AL_67F009E1F, EPlTAEG00000005704, Traes_2AL_4255DE075, Traes_7DL_6EA109B8C, Traes_1AS_FF7D4E0E5, TRAES3BF061100140CFD_g, Traes_2DS_7C52E51F8, TRAES3BF112700010CFD_g, Traes_4AL_A2A695E20, Traes_7BL_AEA5FB889, Traes_6DL_617D44667, Traes_6BL_4D10FE778, TRAES3BF117700020CFD_g, Traes_2BL_0FB524181, Traes_6AS_8B34965E8, TRAES3BF276100070CFD_g,
Traes_7AL_84B546CFC1, Traes_2AL_5BAA81897, Traes_1BL_C042892D5, Traes_6AS_1EBF9858C, Traes_2AS_77659E427, Traes_2DL_EFEF40224, Traes_1DL_E61F08FB6, Traes_3DS_AEE27C6BB, Traes_7BS_56792E2C8, Traes_4DS_D5304507C, EPlTAEG00000008310, TRAES3BF079900010CFD_g, Traes_6BL_729B4C623, TRAES3BF091000060CFD_g, Traes_7AS_81A2227B3, Traes_7DL_DA928C2E0, Traes_4DL_BAEDDDDFE, Traes_2BL_B57B8018C, Traes_3AL_7716FCD59, Traes_6AL_B7BCD53C6, Traes_5DL_5B7A127BA, Traes_7BL_D5B527888, EPlTAEG00000005925, Traes_2DS_18F0E5AD3, Traes_5BL_14C8FE0DE,
Traes_1BS_520CD72E5, Traes_7BL_7062E29BF, Traes_2DL_95149ED20, Traes_1AL_2B62AA327, Traes_2DL_7099103A3, Traes_2DL_7FF62517F, Traes_7AL_35165D4BE, Traes_1AL_E596E2677, TRAES3BF279000200CFD_g, Traes_7DS_342F25C32, Traes_5DL_6CEB3F3BB, Traes_4AL_AECA32B9B, EPlTAEG00000001181, Traes_6DL_C5F05FFAD, Traes_2BL_39B15A895, Traes_2BS_6C75DDFE1, Traes_6AL_C465E3F6D, Traes_2BL_E7EFD06D6, Traes_2DL_C8E954F6F, Traes_2AL_24DD39CBA, EPlTAEG00000004389, Traes_5DS_27490F707, Traes_2DL_6DC77BD74, Traes_7BS_2DB53454A, Traes_7AS_F79848606,
Traes_6DS_995C4235A, Traes_7BL_01831B4C8, Traes_7DS_B27C142A3, Traes_5BL_FF9AA4B58, Traes_4AL_FD22E668D1, Traes_3AS_AB893B3F0, TRAES3BF023700010CFD_g, Traes_2DL_462D287B4, Traes_1BS_E3A23001F, EPlTAEG00000007846, Traes_3AL_CAE680EBE, Traes_7DL_015FBEE0C, Traes_1AS_16ED0B5C3, TRAES3BF088300010CFD_g, Traes_3B_749312AC6, Traes_4AL_AA4D813DE, Traes_1BL_34A2B91B8, Traes_2AS_163C67BA9, Traes_2DL_09D5984EF, Traes_3B_547FDBB4D, Traes_1AL_A49BE4BBE, TRAES3BF082100130CFD_g, Traes_5BL_A07DDDBA0, Traes_4AS_A7507A8AF, Traes_4BS_37CDC944F,
EPlTAEG00000004120, Traes_6AL_9B798F9A7, Traes_5BL_973644818, Traes_1DS_168D171D2, Traes_2DS_632399075, Traes_7DL_40F8B159E1, Traes_5DL_CFFABFAA6, Traes_5DL_1898E18AF, Traes_2BL_CDF8BB132, Traes_1AS_BA6D9F02B, Traes_4BS_09485E9071, Traes_2BL_24E6E8DF9, Traes_6AS_A2889A2E4, Traes_3B_6430C21E6, Traes_1AL_269D05D49, Traes_4BL_AA8579D33, Traes_1BS_FB7D1E170, Traes_5BL_8DAF3AD54, Traes_6BS_FC3E73AC6, Traes_7DS_E620A70A1, Traes_1BL_5A5ADA4F91, Traes_2AL_DCFC91BBA1, Traes_5BS_138B56F09, Traes_4DS_72DCFE1CC, Traes_1DL_5E9D2190E,
Traes_1BS_2E8EE06AF, Traes_6DL_6DC301F80, Traes_2BL_3FF5A1094, Traes_4DL_003D33B3C, Traes_5BL_F2DCFA9C9, Traes_7DS_93F9ED9BE, Traes_3AL_48E07B0AB, Traes_6BL_99F6035F3, Traes_2AL_47B1A5BF2, Traes_2DS_22500FA4F, Traes_4DS_E7F89DAB4, Traes_2BL_72DA076191, Traes_5DL_9321D9143, Traes_2AL_0A0144645, TRAES3BF026800020CFD_g, Traes_5BL_7A11F9983, Traes_2BS_D7A73A455, Traes_6DL_81189F084, Traes_2DL_9755E1D02, Traes_4DS_8A0EF8E54, Traes_4AL_7ADF570D9, EPlTAEG00000007770, Traes_7AL_8216F67D2, Traes_3AL_1DE918F8E, TRAES3BF087600040CFD_g,
Traes_2BL_52D693373, Traes_2BS_4ABBD39B9, Traes_7AL_E981255F4, TRAES3BF154700140CFD_g, TRAES3BF066000060CFD_g, Traes_2DL_C88D1A741, TRAES3BF079800020CFD_g, TRAES3BF139100070CFD_g, Traes_6BS_B3761561C, Traes_2DL_647B61E84, Traes_7DS_B2C0E092E, EPlTAEG00000002835, Traes_4DL_74F91F3BD, Traes_2AL_0C4E218C4, Traes_7DS_B5DF4096E, Traes_4BL_7D2409065, Traes_6AL_84BED0738, Traes_4BL_498E7221D, Traes_5BL_F6D608CFA, Traes_2BL_208DB7EDF, Traes_7DL_B5E92D587, TRAES3BF093200190CFD_g, TRAES3BF151800050CFD_g, TRAES3BF023900010CFD_g, Traes_3AL_8FD4F0E98,
Traes_4DS_4A4C89328, TRAES3BF183000050CFD_g, Traes_2AL_6299E073E, Traes_4AS_97A5D8F2B, Traes_6BS_BBC91C6E5, Traes_6BS_01B608644, Traes_2AL_15C637687, Traes_4DL_866EB8D27, Traes_4AL_9623B2FCD, Traes_1BS_E5414BB05, Traes_6DL_2C4C7176F, Traes_1AL_1FCED37B4, Traes_2DL_17E028CA3, Traes_4DL_453E3B607, Traes_6AS_411496DB1, Traes_1AS_BC2A165FE, Traes_7DL_E71974C9D, Traes_5BL_90FA336C8, Traes_7DL_F046C306B, Traes_5AS_4B8974198, Traes_4DS_BD48EEAD8, EPlTAEG00000003516, Traes_3AS_7D865E042, TRAES3BF127900010CFD_g, Traes_1BS_3E74E05A1,
Traes_2DL_8FE6A9ED1, Traes_3AL_2731CDB65, Traes_4BS_B9FF3183E, Traes_5BL_57816A701, Traes_1BL_56BBB4B2F, Traes_5AS_62CC650D3, Traes_7AS_9E406E718, Traes_1BL_F922038DF, Traes_4AL_7541D0C33, Traes_1BS_7068F56E6, Traes_6BL_C487C9495, Traes_6DL_1587FE2A3, EPlTAEG00000000334, Traes_3DS_E1F5C62BD, TRAES3BF009500040CFD_g, Traes_2DS_1356C762D, Traes_5AL_0C84C364B, Traes_2BL_36DFBC9F4, EPlTAEG00000006502, Traes_5BL_3DC0729AB, Traes_4AL_58F9FBC2E, Traes_2BL_CB8A11061, Traes_5BS_C0218A04A, Traes_2AS_EC975D5AB, Traes_7DS_FC496338A,
Traes_5DL_81A859497, Traes_2AL_796D6C2DE, Traes_5DS_5A80EF96E, Traes_7BS_C1511B041, Traes_7DL_6566D9181, Traes_1DL_8CBF971B7, EPlTAEG00000008681, Traes_7DS_955EC27EA, Traes_5DL_D93D4EE55, Traes_2DL_F48387F4E, TRAES3BF115600170CFD_g, Traes_2DS_CA9F53770, Traes_2AL_F24D031AA, Traes_4BS_B8A9006E2, TRAES3BF062700030CFD_g, Traes_1AL_92C17ACCD, Traes_4DS_849C911C9, TRAES3BF045500380CFD_g, Traes_3DS_EF810B2CE, Traes_1AS_9AB835A69, Traes_6DS_B6E53FECE, Traes_2BS_64DC676E3, Traes_7DL_096C32444, TRAES3BF092200050CFD_g, Traes_1BL_F92C3459D,
Traes_5AL_99AA6822C, TRAES3BF012600120CFD_g, Traes_4DL_B17A2FE32, EPlTAEG00000007541, Traes_7DS_E070D3E04, Traes_7DS_FD2A83C09, Traes_1BS_A3E9CE04F, Traes_4BS_6253482BD, TRAES3BF079100080CFD_g, Traes_4BS_6A0B5C129, Traes_4BL_2ABD3B58D, Traes_1BL_DF1807D97, Traes_2DL_09DBB0D62, Traes_6AL_F996AECD9, Traes_7AS_CE408B10A, Traes_5BS_5A46792BC, Traes_7AS_76670DCAB, Traes_1BS_51D0630EC, TRAES3BF118300070CFD_g, TRAES3BF010400320CFD_g, Traes_1BS_C5E0922AE, Traes_2BS_67E0AD439, Traes_5BS_1B2C9A6C9, Traes_1BS_FB3E0601A, Traes_6DS_F85055326,
Traes_5DL_1178D0857, Traes_3DS_98E2565D1, Traes_7AS_C32D78F36, Traes_4BS_92426F5BD, Traes_4BL_4028323CA, Traes_3DL_E0CF082E7, Traes_3DS_744CCCB61, EPlTAEG00000000771, Traes_2AL_D19E25366, Traes_3AS_5742483E1, Traes_3AS_7D4A02371, Traes_5DL_DDCD2701D, Traes_3AL_CE3238869, Traes_4AS_B984297FD, Traes_5AL_A5113C090, EPlTAEG00000001489, Traes_5BL_051B31854, Traes_4BS_85666ADAF, Traes_5DS_89B3C55F5, Traes_5BL_2B9193144, Traes_1DL_4C7DD8BC9, TRAES3BF279000160CFD_g, TRAES3BF060000050CFD_g, Traes_4DL_73DC40D7B, Traes_1DS_FFB71750F,
Traes_3DL_C825371B3, Traes_2AL_F5AF1DBC9, Traes_5DL_BB2DEEC83, Traes_6DS_9C35A22D9, TRAES3BF128500120CFD_g, Traes_5DS_830043A80, Traes_2BL_C73DAE353, TRAES3BF010800040CFD_g, Traes_6BL_7CA15920F, Traes_4DL_59B1C9052, Traes_5DL_F0E535970, Traes_3AL_509408B05, Traes_2BL_2B376EB8D, Traes_4AL_E4776175A, Traes_4AL_4FAED9DB2, TRAES3BF151900050CFD_g, Traes_6DS_FF73B1472, Traes_6DS_319C3544F, Traes_1BL_2073CB7FD, Traes_2BS_6CF224DC8, Traes_7AL_4028323CA, Traes_2BL_A0F003DB8, Traes_2DS_FB1D2D1A7, Traes_4BL_A3966E6D6, Traes_4BS_3835C11AE,
Traes_2DL_958533E92, Traes_4BS_99B727FE4, Traes_5BS_B919DD5ED, Traes_6AS_D32275D6C, Traes_5DL_548E591F2, EPlTAEG00000007212, Traes_6AL_643CE8D7C, Traes_4AL_550427A44, Traes_4DL_53704DAED, Traes_6AS_2C9479EFF, Traes_4BS_E811DB673, Traes_2AS_DF1AB5AC4, Traes_7DS_E56741EE5, EPlTAEG00000005913, Traes_1BL_02E3C19EE, Traes_1BS_7C417FD83, Traes_3DL_EF8176845, Traes_2DL_415DED284, Traes_2BS_4083CDF3C, Traes_2AL_0C6D6F7EA, Traes_5DL_0A87926A8, Traes_2AL_F5E021100, Traes_5DL_6EB132F55, Traes_2DL_1983B702F, TRAES3BF029100010CFD_g,
TRAES3BF271800050CFD_g, Traes_1BL_7D5F60286, Traes_1BL_90FE12E2E, EPlTAEG00000003009, Traes_5DS_6FB1116D1, Traes_3AL_789A80DA1, Traes_4BS_FE5D74CBD, Traes_7BS_CA4CDC0A0, Traes_6DS_130295817, EPlTAEG00000004700, Traes_5BL_CF6B4C6F9, TRAES3BF050800210CFD_g, TRAES3BF024300100CFD_g, Traes_2DL_113F21F4B, Traes_6AL_3357B534B, TRAES3BF031500010CFD_g, Traes_5DL_206E807A4, Traes_2AS_9A1623678, Traes_1BS_1F372BED3, TRAES3BF087600030CFD_g, TRAES3BF056800070CFD_g, Traes_2DL_BE192BFBB, Traes_5DS_6CD14BA43, Traes_7AS_D66432928, Traes_7AS_0D1CF5A66,
Traes_2DS_0C55EE936, Traes_5DL_8D0BB95F2, Traes_7DS_665A19612, Traes_4AL_A5BC0BDBA, TRAES3BF113300130CFD_g, Traes_6DL_EF6D5D4FA, Traes_6AL_8EAF9EFE2, Traes_4AL_B953F3BFF, Traes_4AS_DD10A5317, Traes_5BL_2247AB348, Traes_5DL_4D4FDF83C, Traes_4DS_DDB81A1EF, EPlTAEG00000006417, Traes_5DL_9D3342D5B, Traes_5DL_E1563D76B, Traes_4BS_A435E6D76, Traes_1AS_CF6A286AC, Traes_3AL_EF19996B2, Traes_5DL_14288D186, Traes_7DL_50609FDAB, Traes_6AL_267621C7A, Traes_6DS_3B0CB3B5D, Traes_4AS_EF5C93EB5, TRAES3BF018300020CFD_g, EPlTAEG00000005851,
EPlTAEG00000007227, Traes_1DS_4FAD3903A, Traes_3B_84AB2FB8F, TRAES3BF168400320CFD_g, Traes_7AS_D99459685, Traes_6DL_1B8AB98C6, Traes_7AS_B16A72F4C, Traes_3DS_D1031AFC6, Traes_7AL_7A2639A1B, Traes_4AS_01089088F, Traes_6DS_FB937971C, Traes_5BL_1D2A919F5, TRAES3BF030100060CFD_g, Traes_2BL_95ECD7C24, Traes_3B_3B8F2A117, Traes_5DS_9D8C9C2A4, Traes_1BS_D3007A1BA, EPlTAEG00000009287, Traes_6AS_A88CB01FD, EPlTAEG00000007731, Traes_2BS_1FE24E02F, Traes_5AS_83BEF22E3, Traes_2DS_03EDE3DBC, TRAES3BF021100060CFD_g, Traes_4BL_60B65DD40,
Traes_2DL_343FA6101, Traes_4AL_21753B4FC, Traes_1DS_A21FCBA3D, Traes_2BL_1129F06C8, Traes_2BS_3698FCF16, Traes_6AL_799954AE6, Traes_4BL_9B1FD32C6, Traes_4BS_23455E24F, Traes_7AL_BDB97667C, Traes_6AL_83333E782, Traes_2DS_6B0A666C7, TRAES3BF279000220CFD_g, Traes_6BL_4B189C2D11, Traes_1BS_B43CD5380, EPlTAEG00000006113, Traes_2AL_4AECC2E21, Traes_2BL_6B75B32E3, Traes_6DL_B49D67B49, Traes_5AL_E2E09A685, Traes_7AL_3A04EE2E8, Traes_4BS_C86F2692E, Traes_5AL_CDA8056F6, Traes_2AL_496A24411, Traes_2DL_903A29CBA, TRAES3BF102900010CFD_g,
Traes_2AL_1CEB907D5, Traes_3AL_30A9DFC2D, Traes_2AL_89685F554, Traes_7BL_B944E316B, TRAES3BF024300310CFD_g, TRAES3BF001200050CFD_g, Traes_7BS_167DD7758, TRAES3BF168400250CFD_g, Traes_2AS_5A9348E72, Traes_7AL_D7DF5B535, Traes_2BL_21F3D78FA, Traes_3B_14CC6DD6D, TRAES3BF104400050CFD_g, Traes_4AL_078D650CB, Traes_5DL_7FB62833B, Traes_1DL_530985CEA, Traes_5DS_46669CB35, Traes_4BS_534E32798, Traes_5BL_E596E2677, Traes_4AL_DA2AA7FCF, Traes_7AS_287FBD50C, Traes_5DL_E609DFF46, Traes_7DL_23AB6D133, Traes_6BL_7AA305267, Traes_1AS_0C27DAB0B,
EPlTAEG00000008265, Traes_5BS_2D53CF6FB, Traes_7AL_3DD209D6E1, Traes_6DS_4F3302912, Traes_1DL_97C3D29AF, Traes_4BL_4ECE13F89, Traes_5DL_7D16736D5, Traes_2BL_8CCDF0203, Traes_3DL_4649CC7A8, Traes_3DL_299DCEB86, Traes_4DS_5A9528945, TRAES3BF026500050CFD_g, Traes_3DS_393D17F48, Traes_1BL_22EDF8650, TRAES3BF048900180CFD_g, EPlTAEG00000004155, Traes_2BL_5923CDF74, Traes_4DS_D71562B14, Traes_2AS_A75437870, Traes_5BL_54287EF3D1, Traes_2BL_FC8887901, TRAES3BF088400050CFD_g, Traes_5DS_8655BACD4, Traes_4AL_B6B127BFF, Traes_4DL_DBA53B48C,
EPlTAEG00000000303, Traes_4BL_C247E3780, Traes_3DL_CFCD1DB3C, Traes_2DS_0413F2E0A, Traes_4AS_0ADBF16FA, TRAES3BF023000010CFD_g, EPlTAEG00000000992, TRAES3BF087900040CFD_g, Traes_7BS_5A0E77FB8, Traes_4AL_E95E68A9C, Traes_3AL_7E93B4295, TRAES3BF110400040CFD_g, Traes_1AL_3C7BC48C5, Traes_2AS_665AF9500, Traes_7DL_0FED848E3, Traes_6BL_92B298585, Traes_1BS_059CCEC9E, TRAES3BF074700040CFD_g, Traes_7DL_7ABCAC824, Traes_6DS_5F85B417A, Traes_5AL_C1EC942D6, Traes_2BS_796061F89, Traes_7DL_5BD0D4BD1, Traes_5BL_540D1A2C7, Traes_6AL_2748BFAF6,
Traes_3DS_5BD30CC90, Traes_2BL_80F1E02C6, Traes_1AL_905ED296C, Traes_4AL_37D98E743, Traes_4AL_0524CD335, Traes_1BS_6F5A5981E, Traes_7DL_FE4B62461, Traes_3AL_1382E9D3C, Traes_2DS_1966D084E, Traes_2DS_856751083, Traes_2DL_AA291009C, Traes_4BL_0F72E76F1, Traes_2BS_4028323CA2, Traes_1AL_36B201285, TRAES3BF060200160CFD_g, Traes_4AS_EE596A3D1, Traes_1DL_9A2D23AFC, Traes_6AS_99102B19F, TRAES3BF047400040CFD_g, Traes_6DL_52726430A1, Traes_5BL_6A6ADFBCF, Traes_7DS_BF73D42E3, Traes_1AL_E60FA09AE, Traes_5DL_C5F888C9B, Traes_2AL_4FD9964E5,
Traes_4AL_D60A39314, Traes_7AL_610067281, EPlTAEG00000001938, Traes_3AS_F72693457, Traes_3B_6B929CED6, Traes_5BL_E48CF8316, Traes_7BS_7376408A9, Traes_6AL_42AEB5299, TRAES3BF130100010CFD_g, Traes_2BL_D740F091E1, Traes_5DS_175CE0B1C, Traes_6DL_12CD9ACC0, Traes_7DS_85EA05C41, TRAES3BF117200100CFD_g, TRAES3BF060500360CFD_g, Traes_1BS_6D7C05CD6, Traes_7AL_CDF1C8CE7, EPlTAEG00000009155, Traes_7AL_162BF7B25, Traes_3DL_235732DDF, Traes_1BL_9231C2A42, Traes_7DL_C3F07D103, Traes_2AS_452FED53F, Traes_3DL_0F9BF7CDD, Traes_7DL_E05FB11B4,
EPlTAEG00000007360, Traes_7BL_345A338E3, Traes_2AS_5BA299224, Traes_3AL_327618115, Traes_5AL_E44E2412F, EPlTAEG00000009620, Traes_2BL_AA9337DF3, EPlTAEG00000001660, Traes_7DL_06785BEE8, Traes_4DL_A95E508A7, Traes_2DS_E54A01B1B, Traes_1BL_361B2867D, Traes_1DS_1BFE811A5, Traes_5DS_F2FEE3642, Traes_5BL_8FB7006821, Traes_1AL_2F5AF1454, Traes_7DL_208961165, Traes_4BS_6592C8BFB, Traes_5AL_B77340601, TRAES3BF009500110CFD_g, EPlTAEG00000007923, Traes_1AL_C18C8483E, Traes_6AL_2388FE454, Traes_4BL_534E32798, Traes_6BS_843505CB3,
Traes_2AL_77DE42E1C, Traes_2BS_93216D5CB, Traes_5BL_F498DF9CB1, Traes_2AS_F5A655E78, TRAES3BF043500070CFD_g, TRAES3BF050800180CFD_g, Traes_2BS_4028323CA1, Traes_4DS_83BA620C6, Traes_1AL_F20F2F715, Traes_2BS_B6CB560AF1, TRAES3BF156500010CFD_g, Traes_2AL_166405256, TRAES3BF044700010CFD_g, Traes_3DL_0045E3B09, Traes_7DL_40D3A519E, Traes_7BL_530E9D7561, Traes_7BS_67A03EB6D, Traes_5AS_C7A2BE5AD, Traes_4BL_25D8F8279, Traes_2DS_C5098AF76, Traes_1DL_5C1D8768F, EPlTAEG00000008253, Traes_4BS_0BDB0D05C, TRAES3BF168900010CFD_g, Traes_2DS_A891DCEA0,
Traes_6AL_6957D1377, Traes_3AS_C04D41416, Traes_2BL_E3D7C17C2, EPlTAEG00000002509, Traes_2BL_2FF046824, Traes_1DL_88D7FAA30, Traes_7BS_00381B7AE, Traes_6DL_088392534, Traes_2DL_5272D16C6, Traes_4BS_D12DBE6D3, Traes_2DL_A792D76FC, Traes_1BS_3E4052CF2, Traes_7DL_229A99D18, Traes_5DL_33BEF3CA3, Traes_5BL_083FE900D, Traes_6DL_35E566505, Traes_4AL_7C3419D93, Traes_2BL_DA2BEB9AB, Traes_3AS_84C1C665F, Traes_1AS_3EE90BAF7, Traes_4BS_668A7A78A, TRAES3BF008500070CFD_g, Traes_2AL_A47310DDA, Traes_1AL_045B34FC5, Traes_1DL_CAED73BAB1,
Traes_4AS_34DFBA49B, Traes_7AL_5E0DD589E, Traes_4DS_5C387430C, Traes_5DS_A721EE226, Traes_5DL_1598705EE, Traes_2BL_A50C37710, Traes_5DS_DE0CBA02C, Traes_4AL_1CD626203, Traes_5BS_E5403F537, Traes_4BS_DA955986B, Traes_5DL_0683E088B, Traes_4AS_B1A3B4662, Traes_6DS_92E3C3B7E, Traes_4AL_0A4CEFC07, Traes_2BL_49CBDC51B, Traes_3AS_342BE7AB3, TRAES3BF108800020CFD_g, Traes_5BL_3C5BB24D7, EPlTAEG00000008350, Traes_3AS_0A5EBDE8B, Traes_4DS_6C0D59DCD, Traes_5AS_EA6348226, Traes_2DL_31962A352, TRAES3BF113300100CFD_g, Traes_1DL_0FB30E20D,
Traes_4DL_5441F06CB, EPlTAEG00000007627, Traes_6DS_352313CDF, Traes_2DL_3E4BFB46E, Traes_2DL_59719A939, Traes_2DL_9F3EE4D7A, Traes_2BL_3221ACD9F, Traes_4AL_C6ADF44E1, TRAES3BF115000220CFD_g, Traes_3DL_1419C0BFE, Traes_6BL_17943A242, Traes_3DS_20E147E33, Traes_2BL_07D76C6C7, Traes_1DL_5B33014E7, TRAES3BF279000260CFD_g, EPlTAEG00000006688, Traes_2BS_24A90CFAB, Traes_5BL_EC55ECE52, Traes_4AL_2DF0A8BC0, TRAES3BF070700050CFD_g, Traes_4AL_67A4C9616, EPlTAEG00000002624, Traes_2BS_B222598CE, Traes_7DS_E82864396, Traes_2BL_17BBD9B5C1,
Traes_6AS_3432A7BDF, Traes_3DL_ECDAC4281, EPlTAEG00000000178, Traes_6AL_6FC4D50DA, Traes_4BL_D9B657630, Traes_7DL_7248D8521, Traes_6BS_89685F554, Traes_2BS_06ADB72D0, TRAES3BF088300020CFD_g, Traes_1AS_ED0D08A1F, Traes_2AS_6696D43C0, Traes_6AL_1F126AC78, Traes_5AL_6494B7169, TRAES3BF050800230CFD_g, Traes_4AL_2CCC7F140, Traes_3AL_95DBD0B62, Traes_1DS_2D7318549, EPlTAEG00000002175, Traes_6DS_9DF272FBB, TRAES3BF267200050CFD_g, Traes_3DL_5C9096B14, Traes_6AL_0BCC7C4C8, Traes_4AL_69DFF9DB7, Traes_5BL_A161AC223, Traes_4AL_F85A4543B,
TRAES3BF037500070CFD_g, EPlTAEG00000001878, TRAES3BF115300100CFD_g, Traes_7AL_35E9A3E91, TRAES3BF061700170CFD_g, Traes_1BL_97B05A428, Traes_1AL_7D8C62AA4, Traes_2DS_E860F86E7, TRAES3BF177400010CFD_g, Traes_1DS_0C706347D, Traes_2BL_1D80661CC, Traes_5AL_1C0A72E56, Traes_4BS_2D7B2A212, Traes_7AL_BDB5F1971, Traes_4BS_0C44BD7CF, Traes_2DL_CB69421CE, Traes_7DL_94D5F8AFE, Traes_6AS_FA2CBD782, Traes_6BL_F03DF2949, Traes_4AL_F6A292ACF, Traes_6AS_65348F899, Traes_1DS_98898BC2C, Traes_2BL_125A998F2, TRAES3BF013300020CFD_g, Traes_3AS_B15111539,
Traes_5DS_FA82C5E341, TRAES3BF257300010CFD_g, Traes_2AS_14EB16865, TRAES3BF168400080CFD_g, Traes_6DL_4AF1E2B10, EPlTAEG00000007010, Traes_6DS_4DA7566EA, Traes_2BS_CCB2591D9, EPlTAEG00000006140, Traes_2BL_534065906, Traes_5BL_C5B6EE8D0, TRAES3BF116100020CFD_g, Traes_6AS_1A07FD4DB, EPlTAEG00000003158, Traes_4AL_7FFB58B9C, EPlTAEG00000005984, Traes_5BL_0D0ED345E, Traes_5BS_007B4073F, Traes_7BL_27A1537FC, Traes_7AS_5A60767E6, Traes_2DS_0211DE260, TRAES3BF043500030CFD_g, Traes_7DS_F22F1419B, Traes_7DL_C1AEA1148, Traes_1AL_97333ABA1,
Traes_7AS_4F591C7F1, Traes_6AL_5DB26D9A4, EPlTAEG00000004812, TRAES3BF093300010CFD_g, TRAES3BF099800030CFD_NCG, Traes_1BS_67DABFDC5, Traes_4BS_0C44BD7CF1, TRAES3BF049800100CFD_g, TRAES3BF135900050CFD_g, EPlTAEG00000007969, Traes_7DL_32DE63F32, Traes_3DL_70EB0E4A3, Traes_4AL_1F52364121, Traes_6AL_CFD285194, TRAES3BF096900080CFD_g, Traes_6DL_DFDBE66F5, Traes_2BS_2DB805014, Traes_1DS_4F20F58F6, Traes_7DS_574964AFB, Traes_6AS_6AD13A174, Traes_1BS_F7B1A6268, TRAES3BF078700150CFD_g, TRAES3BF006000020CFD_g, Traes_5DL_71389BFD4, Traes_7DS_04F16455B,
Traes_2AL_F750A006F, EPlTAEG00000004496, Traes_6AS_FEEF304A9, Traes_6AL_55A2DB2C6, EPlTAEG00000001885, Traes_2BL_09E31C528, Traes_1BS_BDA6E739B, Traes_2DS_554CD5259, Traes_4BL_8658983C2, Traes_4DS_1F89C1BCA, Traes_2BS_A408DDB37, Traes_1AL_3D34ABA52, Traes_1DL_401D433BE, Traes_1AL_25F25D8A1, Traes_3DS_83BC04951, TRAES3BF132100010CFD_g, Traes_1BL_51C489EE8, Traes_2BS_64F2A8C5B, TRAES3BF055400020CFD_g, Traes_7DL_6F80B1164, Traes_3AS_44A81F541, Traes_2AS_95E586D43, TRAES3BF279900040CFD_g, Traes_3AS_9DEE41129, Traes_2DS_7E661E40D,
EPlTAEG00000001122, Traes_7BS_B5D495146, TRAES3BF043700090CFD_g, TRAES3BF079900030CFD_g, Traes_7AS_57E069383, Traes_1BS_C26CCE0E9, Traes_7AL_1AE4B1087, Traes_7DS_70D328BCE, Traes_2AS_27D2CB02A, Traes_1DL_53C5D61FD, Traes_4BL_B024907E7, Traes_1DL_C001C4790, Traes_1BS_E0CC33E52, Traes_1DL_541F138FA, TRAES3BF044200150CFD_g, Traes_2DL_4A95813D0, Traes_1AL_629CB7F80, Traes_2BL_17BBD9B5C, EPlTAEG00000010096, EPlTAEG00000007862, TRAES3BF099700040CFD_g, Traes_7DL_91AD055BC, Traes_7DL_B42B34057, EPlTAEG00000006160, Traes_6BL_F48FA6909,
Traes_4AL_77A43AE68, Traes_2AL_00791FA7A, Traes_3DL_1EBA52CC3, Traes_1AL_1F3DFA098, Traes_2AS_7941B9D9C, Traes_5DL_8ABCB84A7, EPlTAEG00000002550, Traes_7DL_E4B382A9C, Traes_4DS_AAC497AE2, Traes_6BL_634758C90, Traes_3AS_3CECFD2DA, Traes_7AL_BB6A371C2, TRAES3BF061700120CFD_g, Traes_1AL_D6D6DDE5E, Traes_3B_7A106FEA8, Traes_4DL_18CFF4F7C, TRAES3BF004500020CFD_g, Traes_1BS_749B35972, Traes_2BL_424BDA37F, EPlTAEG00000008452, Traes_2AL_3138C5183, Traes_4AS_F4DBC3784, Traes_6DL_73C84031F, Traes_5BL_E71D06865, Traes_6AS_AFEF2F4E8,
Traes_1DL_38415F71A, Traes_1DL_587E6E107, Traes_6DL_3E3F2C42E, Traes_7AL_9AD23808D, Traes_4DL_9E148290C, Traes_6BL_A119DC2BB, Traes_1DS_C327E495D, Traes_5DL_AE543DF1C, Traes_4AL_F8F57B293, Traes_2BS_B65714572, Traes_4AL_24CE23386, Traes_1AL_A567A1EB5, Traes_7DL_3A17EF777, Traes_7AL_9578D90B1, TRAES3BF042300020CFD_g, Traes_4AL_057F5D2E9, Traes_6DL_A620357BE, Traes_7DL_EE8CB71B9, Traes_2AL_4677AAD78, Traes_2DL_25ECA9D57, TRAES3BF038300080CFD_g, TRAES3BF056800100CFD_g, Traes_7DL_67EAA72F1, Traes_7DS_C54DEA7F3, Traes_5DS_6BA5B9AA4,
Traes_1AS_60C6924681, TRAES3BF035900080CFD_g, Traes_4AL_F03D91090, Traes_7AL_068FFF550, Traes_4DS_F4AB5F9B0, Traes_2AL_EB5D11599, Traes_7DL_58217D4F3, Traes_4BS_EF7E4C2CF, EPlTAEG00000002976, Traes_3DL_B1E3D279A, Traes_4AL_270CB8B2F, TRAES3BF079800050CFD_g, Traes_6AL_E20201FE6, Traes_1AL_E1C5239F2, Traes_5DL_62A8AD8EC, Traes_2AL_F46CE5B09, Traes_2AL_E5616F78B, Traes_4BL_622945C66, Traes_2BS_CB79BAFB1, Traes_7BL_94BD0EC6D, Traes_5AL_CC49FC794, Traes_7DS_53584A6AD, EPlTAEG00000005790, TRAES3BF029400010CFD_g, Traes_2DS_A28343728,
Traes_4AL_5B5B861D1, EPlTAEG00000009388, TRAES3BF007000020CFD_g, Traes_2DL_6D27A5C11, Traes_6DL_E5346725E, Traes_2BS_02A1D8B64, Traes_7AL_42A799C65, Traes_1AL_CF7700D6A, Traes_4BS_7981F6181, Traes_4BL_C412880AE, Traes_5AL_CEA70B5C31, Traes_4DL_B70EAE46C, Traes_3AS_650C7A7A9, TRAES3BF117500050CFD_g, Traes_6DS_2532259B8, Traes_1AS_FAE71B5F8, Traes_5DL_188674A62, Traes_4AS_CC68B38F5, Traes_2BL_17BBD9B5C2, Traes_6DS_B400C6D54, Traes_1BL_58D10A140, Traes_3AS_0375B118B, Traes_4BS_A666283DF, Traes_5AL_1815EEACC, Traes_2BS_B88CDE912,
Traes_7AL_84B546CFC, TRAES3BF074200020CFD_g, Traes_5BS_712780763, Traes_5AL_998303D1A, TRAES3BF176500030CFD_g, Traes_3AL_516137588, Traes_3DS_576F2842F, Traes_5DL_BA6A0FC20, Traes_6BS_A7A690AA7, Traes_6DS_13341BF3C, TRAES3BF088600050CFD_g, Traes_4BL_718342997, Traes_2BL_D0EB33D21, Traes_6DL_36006E6FD, Traes_1BL_74587F6C9, Traes_2DS_199F7B30E, Traes_2BL_E507901E4, TRAES3BF115000050CFD_g, Traes_5DL_AB87C6BD5, Traes_6DL_16279F989, Traes_2BS_CEE4EE00B, Traes_5DL_095103FA2, Traes_2BL_0CB50EA27, Traes_4BL_AB8D36BF4, Traes_5AS_189E3BC0F,
Traes_7DS_1D4E52BA5, Traes_2AL_CC6133527, Traes_4BL_A2D26686C, Traes_1AL_D06B0BF4E, Traes_1AL_9CA532244, Traes_2BS_4E5639007, Traes_6AL_A075C1131, Traes_2DL_CDF384DF3, Traes_4BL_29CEC61CF, Traes_4BS_CCC3DD357, Traes_7BL_29EA35ED9, TRAES3BF068900030CFD_g, Traes_6BL_BABA3F1F0, Traes_4DL_7379B166A, Traes_7BL_60C79DB23, Traes_2DS_55CF58829, Traes_2AL_3A4A996D8, Traes_6BL_D78FA7860, EPlTAEG00000009121, Traes_5AL_B598F5A0D, Traes_3B_91F08781D, Traes_7AL_E14A72218, Traes_2AS_BBA8F93D6, Traes_4DS_22F17FBDE, Traes_7DL_D07086F38,
Traes_7BL_A7D3D1B41, Traes_2AL_6C08D8E87, Traes_7DS_CE284464C, Traes_4DL_D0A301C14, Traes_1DL_C84BEDC59, Traes_3DS_9FA99602B, Traes_2DS_D06AB4DDB, Traes_4BL_ABE806424, Traes_4BS_45ADDA86C, Traes_6AL_5E8154BE8, Traes_1AL_B1D1B1328, Traes_1AS_240EBA7BA, Traes_6AS_925BA6027, Traes_1BL_D43B81257, Traes_3AL_9FF20A558, Traes_5BL_A85CEE3C1, Traes_2AS_DEAD16024, Traes_6DS_5DB465A4F, Traes_1BL_8AC21563E, Traes_4AL_A5AC2BDF2, Traes_6DL_DA3DF4D66, Traes_6BS_D2655D7AA, Traes_1AL_E502BE30B, Traes_5AL_ADFB163A9, Traes_7DL_5AFCF968A,
Traes_7DL_3D31AD3C0, Traes_4DS_4D15B9A4C, Traes_5DL_5ECA6F5B4, Traes_7BS_863DEC7CB, Traes_1DS_7BD8D52FD, Traes_2DS_FAF1511D2, Traes_3DL_C58A4AB9C, Traes_1BS_5F9376FB9, Traes_4BS_83933B12F, Traes_2DS_573D41BEB, Traes_5BL_54287EF3D, TRAES3BF032900010CFD_g, TRAES3BF019200020CFD_g, Traes_5AL_9813E63D3, Traes_2BS_03D9A89F8, Traes_2BS_E7B6E117A, Traes_4AL_AF61BD232, Traes_7DS_B85F1EBBB, Traes_2AL_EE440057B, Traes_4BS_25EE54E71, Traes_4BS_6D9FC4E57, Traes_3AS_C77080617

Regulon: Traes_5BL_632EBAD09 targets
